One subsystem of EMBL GEMs bacterium JKG1, a genome-scale metabolic model of bacterium JKG1: 3 reactions and 1 gene.
The model file names no subsystems; reactions are grouped by the subsystem or pathway that their identifiers have in BiGG, VMH, KEGG or MetaCyc, so a group may be only a fragment of its pathway.

reaction | equation | compartment | EC | gene rule | PMID
Adenosine 5'-phosphosulfate reductase; | Adenosine 5'-phosphosulfate + Reduced thioredoxin => AMP + 2 H+ + Sulfite + Oxidized thioredoxin | cytosol | 1.8.4.10 | WP_029215595.1 | -
Metanesulfonate reductase  NADPH2 | 3 H2O + 3 NADP+ + Methanethiol <=> 4 H+ + Methanesulfonate + 3 NADPH | cytosol | 1.8.2.2 | - | -
Sulfite reductase (menaquinol) periplasmic | 3 Menaquinol 8 [cytosol] + 2 H+ [periplasm] + Sulfite [periplasm] => 3 Menaquinone 8 [cytosol] + 3 H2O [periplasm] + Hydrogen sulfide [periplasm] | several | - | - | -

Subsystem: Sulfur metabolism